Hydrogen sulfide biosynthesis in Neisseria lactamica

Class: Sulfur metabolism. Proteins placed by automatic annotation (unreviewed entries).

Sub-pathway: hydrogen sulfide from sulfite (NADPH route)
Step 1 of 1: assimilatory sulfite reductase (NADPH) (EC 1.8.1.2). Genes: cysI (NCTC10616_00674, A0A378VJQ4), cysJ (NCTC10616_00675, A0A378VLQ3)
  hydrogen sulfide + 3 NADP(+) + 3 H2O = sulfite + 3 NADPH + 4 H(+) [RHEA:13801]
